Isopentenyl diphosphate biosynthesis via DXP pathway in Rhodococcus pyridinivorans

Class: Isoprenoid biosynthesis. Proteins placed by automatic annotation (unreviewed entries).

Sub-pathway: isopentenyl diphosphate from 1-deoxy-D-xylulose 5-phosphate
Step 1 of 6: 1-deoxy-D-xylulose-5-phosphate reductoisomerase (EC 1.1.1.267). Genes: dxr (INP59_09410, A0A7M2XRV2)
  2-C-methyl-D-erythritol 4-phosphate + NADP(+) = 1-deoxy-D-xylulose 5-phosphate + NADPH + H(+) [RHEA:13717]
Step 2 of 6: 2-C-methyl-D-erythritol 4-phosphate cytidylyltransferase (EC 2.7.7.60). Genes: ispD (INP59_02310, A0A7M2XNE2)
  2-C-methyl-D-erythritol 4-phosphate + CTP + H(+) = 4-CDP-2-C-methyl-D-erythritol + diphosphate [RHEA:13429]
Step 3 of 6: 4-(cytidine 5'-diphospho)-2-C-methyl-D-erythritol kinase (EC 2.7.1.148). Genes: ispE (INP59_05380, A0A7M2XS95)
  4-CDP-2-C-methyl-D-erythritol + ATP = 4-CDP-2-C-methyl-D-erythritol 2-phosphate + ADP + H(+) [RHEA:18437]
Step 4 of 6: 2-C-methyl-D-erythritol 2,4-cyclodiphosphate synthase (EC 4.6.1.12). Genes: ispF (INP59_02315, A0A7M2XUQ9)
  4-CDP-2-C-methyl-D-erythritol 2-phosphate = 2-C-methyl-D-erythritol 2,4-cyclic diphosphate + CMP [RHEA:23864]
Step 5 of 6: (E)-4-hydroxy-3-methylbut-2-enyl-diphosphate synthase (flavodoxin) (EC 1.17.7.3). Genes: ispG (INP59_09420, A0A7T7LKL2)
  (2E)-4-hydroxy-3-methylbut-2-enyl diphosphate + oxidized [flavodoxin] + H2O + 2 H(+) = 2-C-methyl-D-erythritol 2,4-cyclic diphosphate + reduced [flavodoxin] [RHEA:43604]
Step 6 of 6: 4-hydroxy-3-methylbut-2-enyl diphosphate reductase (EC 1.17.7.4). Genes: ispH (INP59_05865, A0A7T7LJS0)
  isopentenyl diphosphate + 2 oxidized [2Fe-2S]-[ferredoxin] + H2O = (2E)-4-hydroxy-3-methylbut-2-enyl diphosphate + 2 reduced [2Fe-2S]-[ferredoxin] + 2 H(+) [RHEA:24488]
  dimethylallyl diphosphate + 2 oxidized [2Fe-2S]-[ferredoxin] + H2O = (2E)-4-hydroxy-3-methylbut-2-enyl diphosphate + 2 reduced [2Fe-2S]-[ferredoxin] + 2 H(+) [RHEA:24825]
